Organism: Oceanisphaera psychrotolerans. Proteins placed by automatic annotation (unreviewed entries).

Member: glycine hydroxymethyltransferase (EC 2.1.2.1). Genes: glyA (BFR47_02690, A0A1J4QF75), glyA (BFR47_09565, A0A1J4QH21)
  (6R)-5,10-methylene-5,6,7,8-tetrahydrofolate + glycine + H2O = (6S)-5,6,7,8-tetrahydrofolate + L-serine [RHEA:15481]
Member: methylenetetrahydrofolate reductase (NADH) (EC 1.5.1.54); methylenetetrahydrofolate reductase [NAD(P)H] (EC 1.5.1.20). Genes: BFR47_17030 (A0A1J4QCW6)
  (6S)-5-methyl-5,6,7,8-tetrahydrofolate + NAD(+) = (6R)-5,10-methylene-5,6,7,8-tetrahydrofolate + NADH + H(+) [RHEA:19821]
Member: methylenetetrahydrofolate dehydrogenase (NADP(+)) (EC 1.5.1.5); methenyltetrahydrofolate cyclohydrolase (EC 3.5.4.9). Genes: folD (BFR47_04250, A0A1J4QB45), folD (BFR47_05270, A0A1J4QDK9)
  (6R)-5,10-methylene-5,6,7,8-tetrahydrofolate + NADP(+) = (6R)-5,10-methenyltetrahydrofolate + NADPH [RHEA:22812]
  (6R)-5,10-methenyltetrahydrofolate + H2O = (6R)-10-formyltetrahydrofolate + H(+) [RHEA:23700]
Member: methenyltetrahydrofolate cyclohydrolase (EC 3.5.4.9); methylenetetrahydrofolate dehydrogenase (NADP(+)) (EC 1.5.1.5). Genes: folD (BFR47_03070, A0A1J4QBZ8)
  (6R)-5,10-methenyltetrahydrofolate + H2O = (6R)-10-formyltetrahydrofolate + H(+) [RHEA:23700]
  (6R)-5,10-methylene-5,6,7,8-tetrahydrofolate + NADP(+) = (6R)-5,10-methenyltetrahydrofolate + NADPH [RHEA:22812]

Pathway: tetrahydrofolate interconversion (one-carbon metabolism) in Oceanisphaera psychrotolerans.
